# Signaling pathways regulating pluripotency of stem cells - Molossus molossus (Pallas's mastiff bat)
KEGG pathway mmf04550
Organism: Molossus molossus (Pallas's mastiff bat) (Eukaryotes > Animals > Mammals > Chiroptera)
The steps and any description are KEGG's general ones. This genome's genes are matched to them by orthology.
Class: Cellular Processes > Cellular community - eukaryotes

[Interactions and regulation (reference wiring, genes placed by orthology)]
  LIF activates LIFR/IL6ST.
  LIFR/IL6ST activates JAK1/JAK2/JAK3, GRB2 and PIK3CA group (PIK3CA, PIK3CD, PIK3CB, PIK3R2, PIK3R1, 118626685 [PIK3R1_2_3]).
  PIK3CA group indirectly activates AKT1 group (AKT1, AKT2, AKT3, 118619617 [AKT]).
  GRB2 indirectly activates MAP2K1/MAP2K2.
  MAP2K1/MAP2K2 activates MAPK1/MAPK3 by phosphorylation.
  MAPK1/MAPK3 inhibits TBX3.
  TBX3 induces expression of NANOG/118642122 [NANOG].
  NANOG/118642122 [NANOG] induces expression of POU5F1.
  POU5F1 induces expression of SOX2.
  SOX2 induces expression of NANOG/118642122 [NANOG].
  JAK1/JAK2/JAK3 activates STAT3.
  STAT3 induces expression of KLF4 and MYC.
  KLF4 induces expression of SOX2.
  INHBA group (INHBA, INHBB, INHBC, INHBE) activates ACVR1B group (ACVR1B, ACVR1C, ACVR2A, ACVR2B).
  ACVR1B group activates SMAD2/SMAD3.
  NODAL activates ACVR1B group.
  BMP4/118618825 [BMP4] activates BMPR1A group (BMPR1A, BMPR1B, ACVR1, BMPR2).
  BMPR1A group activates SMAD1/SMAD5/SMAD9.
  BMPR1A group indirectly inhibits MAPK1/MAPK3 and MAPK13 group (MAPK13, MAPK14, MAPK12, MAPK11).
  SMAD1/SMAD5/SMAD9 induces expression of DUSP9 and ID1 group (ID1, ID2, ID3, ID4).
  SMAD1/SMAD5/SMAD9 binds SMAD4.
  DUSP9 inhibits MAPK1/MAPK3.
  WNT1 group (WNT1, WNT2, WNT2B, WNT3A, WNT3, WNT4, WNT5B, WNT5A, WNT6, WNT7A, WNT7B, WNT8B, WNT8A, WNT9A, WNT9B, WNT10B, WNT10A, WNT11, WNT16) activates FZD2 group (FZD2, FZD3, FZD4, FZD5, FZD8, FZD6, FZD1, FZD7, FZD10, FZD9).
  FZD2 group activates DVL3/DVL2/DVL1.
  DVL3/DVL2/DVL1 inhibits GSK3B.
  GSK3B inhibits CTNNB1 by phosphorylation.
  CTNNB1 inhibits TCF3.
  TCF3 represses expression of ESRRB.
  The complex of APC2/APC + AXIN1/AXIN2 + CTNNB1 activates TCF7.
  SMAD2/SMAD3 binds SMAD4.
  FGF2 activates FGFR1 group (FGFR1, FGFR2, FGFR3, FGFR4).
  FGFR1 group activates HRAS/KRAS/NRAS and PIK3CA group.
  HRAS/KRAS/NRAS activates RAF1.
  RAF1 activates MAP2K1/MAP2K2 by phosphorylation.
  IGF1 activates IGF1R.
  IGF1R activates PIK3CA group.
  WNT1 group activates FZD2 group.
  GSK3B inhibits MYC by phosphorylation.

[Genes]
  WNT2 (118620145): protein Wnt-2 [K00182]
  WNT2B (118636917): protein Wnt-2b [K00182]
  WNT3A (118616112): protein Wnt-3a [K00312]
  WNT3 (118634682): proto-oncogene Wnt-3 [K00312]
  WNT4 (118626972): protein Wnt-4 [K00408]
  WNT5B (118624082): protein Wnt-5b [K00444]
  WNT5A (118633580): protein Wnt-5a isoform X1 [K00444]
  WNT6 (118625699): protein Wnt-6 [K00445]
  WNT7A (118617714): protein Wnt-7a [K00572]
  WNT7B (118641133): protein Wnt-7b isoform X1 [K00572]
  WNT8B (118632516): protein Wnt-8b [K00714]
  WNT8A (118643565): protein Wnt-8a [K00714]
  PIK3CA (118617106): phosphatidylinositol 4,5-bisphosphate 3-kinase catalytic subunit alpha isoform isoform X1 [K00922; EC 2.7.1.153]
  PIK3CD (118626944): phosphatidylinositol 4,5-bisphosphate 3-kinase catalytic subunit delta isoform isoform X1 [K00922; EC 2.7.1.153]
  PIK3CB (118632927): phosphatidylinositol 4,5-bisphosphate 3-kinase catalytic subunit beta isoform isoform X1 [K00922; EC 2.7.1.153]
  WNT9A (118616322): protein Wnt-9a [K01064]
  WNT9B (118634738): protein Wnt-9b [K01064]
  WNT10B (118624238): protein Wnt-10b [K01357]
  WNT10A (118625452): protein Wnt-10a [K01357]
  WNT11 (118627787): protein Wnt-11 [K01384]
  WNT16 (118620176): protein Wnt-16 [K01558]
  APC2 (118616287): adenomatous polyposis coli protein 2 isoform X1 [K02085]
  APC (118641379): adenomatous polyposis coli protein isoform X1 [K02085]
  CTNNB1 (118632900): catenin beta-1 [K02105]
  AXIN1 (118641544): axin-1 isoform X1 [K02157]
  FZD2 (118634409): frizzled-2 [K02235]
  FZD3 (118615606): frizzled-3 [K02329]
  DVL3 (118617604): segment polarity protein dishevelled homolog DVL-3 isoform X1 [K02353]
  DVL2 (118634222): segment polarity protein dishevelled homolog DVL-2 isoform X1 [K02353]
  DVL1 (118643400): segment polarity protein dishevelled homolog DVL-1 isoform X1 [K02353]
  FZD4 (118628199): frizzled-4 [K02354]
  FZD5 (118625653): frizzled-5 [K02375]
  FZD8 (118635933): frizzled-8 [K02375]
  FZD6 (118631778): frizzled-6 [K02376]
  FZD1 (118619950): frizzled-1 [K02432]
  FZD7 (118625867): frizzled-7 [K02432]
  TCF7 (118643629): transcription factor 7 isoform X1 [K02620]
  PIK3R2 (118616460): phosphatidylinositol 3-kinase regulatory subunit beta [K02649]
  118626685: phosphatidylinositol 3-kinase regulatory subunit gamma isoform X1 [K02649]
  PIK3R1 (118642883): phosphatidylinositol 3-kinase regulatory subunit alpha isoform X1 [K02649]
  HRAS (118643162): GTPase HRas isoform X1 [K02833]
  FZD10 (118640089): frizzled-10 [K02842]
  FZD9 (118641870): frizzled-9 [K02842]
  GSK3B (118617870): glycogen synthase kinase-3 beta isoform X1 [K03083; EC 2.7.11.26]
  WNT1 (118624573): proto-oncogene Wnt-1 [K03209]
  FGFR1 (118622697): fibroblast growth factor receptor 1 isoform X1 [K04362; EC 2.7.10.1]
  GRB2 (118633806): growth factor receptor-bound protein 2 [K04364]
  RAF1 (118633343): RAF proto-oncogene serine/threonine-protein kinase isoform X1 [K04366; EC 2.7.11.1]
  MAP2K1 (118628434): dual specificity mitogen-activated protein kinase kinase 1 [K04368; EC 2.7.12.2]
  MAP2K2 (118615385): dual specificity mitogen-activated protein kinase kinase 2 [K04369; EC 2.7.12.2]
  MAPK1 (118640210): mitogen-activated protein kinase 1 [K04371; EC 2.7.11.24]
  MAPK3 (118642307): mitogen-activated protein kinase 3 isoform X1 [K04371; EC 2.7.11.24]
  MYC (118631560): myc proto-oncogene protein [K04377]
  AXIN2 (118634920): axin-2 [K04385]
  MAPK13 (118621004): mitogen-activated protein kinase 13 [K04441; EC 2.7.11.24]
  MAPK14 (118621005): mitogen-activated protein kinase 14 isoform X1 [K04441; EC 2.7.11.24]
  MAPK12 (118641186): mitogen-activated protein kinase 12 [K04441; EC 2.7.11.24]
  MAPK11 (118641187): mitogen-activated protein kinase 11 [K04441; EC 2.7.11.24]
  JAK2 (118629676): tyrosine-protein kinase JAK2 isoform X1 [K04447; EC 2.7.10.2]
  118619617: LOW QUALITY PROTEIN: RAC-alpha serine/threonine-protein kinase-like [K04456; EC 2.7.11.1]
  AKT1 (118630299): RAC-alpha serine/threonine-protein kinase [K04456; EC 2.7.11.1]
  AKT2 (118638405): RAC-beta serine/threonine-protein kinase isoform X1 [K04456; EC 2.7.11.1]
  AKT3 (118640620): RAC-gamma serine/threonine-protein kinase isoform X1 [K04456; EC 2.7.11.1]
  SMAD2 (118618734): mothers against decapentaplegic homolog 2 isoform X1 [K04500]
  SMAD4 (118618177): mothers against decapentaplegic homolog 4 isoform X1 [K04501]
  118618825: LOW QUALITY PROTEIN: bone morphogenetic protein 4-like [K04662]
  BMP4 (118633302): bone morphogenetic protein 4 isoform X1 [K04662]
  NODAL (118632793): nodal homolog [K04666]
  INHBA (118620063): inhibin beta A chain [K04667]
  118640664: left-right determination factor 2-like isoform X1 [K04668]
  118640673: left-right determination factor 2-like isoform X1 [K04668]
  ACVR2A (118625581): activin receptor type-2A isoform X1 [K04670; EC 2.7.11.30]
  BMPR2 (118625348): bone morphogenetic protein receptor type-2 [K04671; EC 2.7.11.30]
  BMPR1A (118632361): bone morphogenetic protein receptor type-1A [K04673; EC 2.7.11.30]
  ACVR1 (118625669): activin receptor type-1 [K04675; EC 2.7.11.30]
  SMAD1 (118616061): mothers against decapentaplegic homolog 1 [K04676]
  ID1 (118618806): DNA-binding protein inhibitor ID-1 [K04680]
  STAT3 (118634787): signal transducer and activator of transcription 3 isoform X1 [K04692]
  LIFR (118641934): leukemia inhibitory factor receptor [K05058]
  IL6ST (118642413): interleukin-6 receptor subunit beta [K05060]
  IGF1R (118640813): insulin-like growth factor 1 receptor [K05087; EC 2.7.10.1]
  FGFR2 (118632260): fibroblast growth factor receptor 2 isoform X1 [K05093; EC 2.7.10.1]
  FGFR3 (118633856): fibroblast growth factor receptor 3 isoform X1 [K05094; EC 2.7.10.1]
  FGFR4 (118643683): fibroblast growth factor receptor 4 [K05095; EC 2.7.10.1]
  LIF (118639768): leukemia inhibitory factor isoform X1 [K05419]
  IGF1 (118624040): insulin-like growth factor I isoform X1 [K05459]
  KRAS (118624619): GTPase KRas isoform X1 [K07827]
  NRAS (118637822): GTPase NRas [K07828]
  ONECUT1 (118615492): hepatocyte nuclear factor 6 [K08026]
  PAX6 (118627619): paired box protein Pax-6 isoform X1 [K08031]
  ESRRB (118643015): steroid hormone receptor ERR2 isoform X1 [K08553]
  TCF3 (118643732): transcription factor E2-alpha isoform X1 [K09063]
  HAND1 (118616268): heart- and neural crest derivatives-expressed protein 1 [K09071]
  NEUROG1 (118616213): neurogenin-1 [K09081]
  REST (118627506): RE1-silencing transcription factor [K09222]
  HOXA1 (118619975): homeobox protein Hox-A1 [K09301]
  HOXD1 (118625863): homeobox protein Hox-D1 [K09301]
  HOXB1 (118634525): homeobox protein Hox-B1 [K09301]
  OTX1 (118630709): homeobox protein OTX1 [K09326]
  HESX1 (118633403): homeobox expressed in ES cells 1 [K09354]
  POU5F1 (118621789): POU domain, class 5, transcription factor 1 isoform X1 [K09367]
  ISL1 (118642371): insulin gene enhancer protein ISL-1 [K09370]
  ZFHX3 (118638264): zinc finger homeobox protein 3 [K09378]
  NANOG (118623320): homeobox protein NANOG [K10164]
  118642122: homeobox protein NANOG-like [K10164]
  TBX3 (118640044): T-box transcription factor TBX3 isoform X1 [K10177]
  RIF1 (118625090): telomere-associated protein RIF1 [K11138]
  JAK1 (118626049): tyrosine-protein kinase JAK1 [K11217; EC 2.7.10.2]
  JAK3 (118615617): tyrosine-protein kinase JAK3 isoform X1 [K11218; EC 2.7.10.2]
  KAT6A (118622746): histone acetyltransferase KAT6A isoform X1 [K11305; EC 2.3.1.48]
  SETDB1 (118637044): histone-lysine N-methyltransferase SETDB1 [K11421; EC 2.1.1.366]
  BMI1 (118634402): polycomb complex protein BMI-1 isoform X1 [K11459]
  PCGF2 (118634292): LOW QUALITY PROTEIN: polycomb group RING finger protein 2 [K11460]
  PCGF6 (118632354): polycomb group RING finger protein 6 isoform X1 [K11470]
  JARID2 (118627080): protein Jumonji isoform X1 [K11478]
  PCGF1 (118630858): polycomb group RING finger protein 1 isoform X1 [K11487]
  118636671: polycomb group RING finger protein 3-like [K11488]
  PCGF3 (118642431): polycomb group RING finger protein 3 isoform X1 [K11488]
  PCGF5 (118632177): polycomb group RING finger protein 5 isoform X1 [K11489]
  ACVR1B (118624469): activin receptor type-1B isoform X1 [K13567; EC 2.7.11.30]
  ACVR1C (118625340): activin receptor type-1C isoform X1 [K13568; EC 2.7.11.30]
  BMPR1B (118631469): bone morphogenetic protein receptor type-1B [K13578; EC 2.7.11.30]
  ACVR2B (118633239): activin receptor type-2B [K13596; EC 2.7.11.30]
  SMARCAD1 (118630899): SWI/SNF-related matrix-associated actin-dependent regulator of chromatin subfamily A containing DEAD/H box 1 isoform X1 [K14439; EC 5.6.2.-]
  MEIS1 (118630997): homeobox protein Meis1 isoform X1 [K15613]
  SMAD5 (118615693): mothers against decapentaplegic homolog 5 [K16790]
  SMAD9 (118622773): mothers against decapentaplegic homolog 9 isoform X1 [K16791]
  SOX2 (118617346): transcription factor SOX-2 [K16796]
  ID2 (118630790): DNA-binding protein inhibitor ID-2 [K17693]
  ID3 (118626577): DNA-binding protein inhibitor ID-3 [K17694]
  ID4 (118627238): DNA-binding protein inhibitor ID-4 [K17695]
  KLF4 (118630214): Krueppel-like factor 4 isoform X1 [K17846]
  MYF5 (118624530): myogenic factor 5 [K18484]
  ZIC3 (118636302): zinc finger protein ZIC 3 isoform X1 [K18487]
  DLX5 (118620265): homeobox protein DLX-5 [K18489]
  LHX5 (118640201): LIM/homeobox protein Lhx5 [K18493]
  FGF2 (118616042): fibroblast growth factor 2 [K18497]
  DUSP9 (118636442): dual specificity protein phosphatase 9 [K18498; EC 3.1.3.16, 3.1.3.48]
  SKIL (118617215): ski-like protein [K18499]
  INHBB (118625674): inhibin beta B chain [K22687]
  INHBC (118624706): inhibin beta C chain [K22688]
  INHBE (118624685): inhibin beta E chain [K22689]
  SMAD3 (118638472): mothers against decapentaplegic homolog 3 [K23605]
